Clusters of the STRING functional association network
Organism: Macaca mulatta

Nucleotide-sugar biosynthetic process, and Galactose catabolism: PGM5, GALK2, GALM, TGDS, GMPPB, TSTA3, GALK1, GMDS, GALT, MPI, UGDH, PMM2, UGP2, UAP1L1, ENSMMUP00000070423, UXS1, FCSK, PMM1, GMPPA, GALE, PGM2L1
Galactose catabolism, and UDPGP family: PGM5, GALK2, GALM, GALK1, GALT, UGP2, UAP1L1, ENSMMUP00000070423, GALE, PGM2L1
Galactose catabolism: GALK2, GALM, GALK1, GALT, GALE
UDPGP family, and Phosphoglucomutase/phosphomannomutase, alpha/beta/alpha domain II: PGM5, UGP2, UAP1L1, ENSMMUP00000070423, PGM2L1
Synthesis of GDP-mannose: GMPPB, MPI, PMM2, PMM1, GMPPA
UDP-N-acetylglucosamine biosynthetic process: GFPT2, NAGK, GNPNAT1, PGM3, GNPDA1, GFPT1, YIPF7
Starch and sucrose metabolism, and Yip1 domain: GYS1, GYS2, MGAM2, AGL, PYGM, TREH, PYGB, LOC713027, PGGHG, YIPF6, PYGL, PUDP, GBE1, GYG1, GYG2, AMY2B, ALKBH3
Starch and sucrose metabolism: GYS1, GYS2, MGAM2, AGL, PYGM, PYGB, LOC713027, PYGL, GBE1, GYG1, GYG2, AMY2B
Glycosyl transferase, family 35, and Aamy_C: AGL, PYGM, PYGB, LOC713027, PYGL
